Organism: Beggiatoa alba B18LD. Proteins placed by automatic annotation (unreviewed entries).

Sub-pathway: CDP-diacylglycerol from sn-glycerol 3-phosphate
Step 3 of 3: phosphatidate cytidylyltransferase (EC 2.7.7.41). Genes: BegalDRAFT_3264 (I3CKE0)
  a 1,2-diacyl-sn-glycero-3-phosphate + CTP + H(+) = a CDP-1,2-diacyl-sn-glycerol + diphosphate [RHEA:16229]

Pathway: CDP-diacylglycerol biosynthesis (phospholipid metabolism) in Beggiatoa alba B18LD.
